Protein translocation > endoplasmic reticulum > co-translational insertion system > SRP (signal recognition particle) receptor complex > component SR-alpha
Lolium perenne, MapMan bin assignment (PLAZA 5.0)

Identifier: 23.3.1.2.1
Parent bin: Protein translocation > endoplasmic reticulum > co-translational insertion system > SRP (signal recognition particle) receptor complex

Genes assigned to this bin (2):
- V3.Lp_chr4_0G28118
- V3.Lp_chr7_0.1G9526
